L-threonine biosynthesis in Parasitella parasitica

Class: Amino-acid biosynthesis. Proteins placed by automatic annotation (unreviewed entries).

Sub-pathway: L-threonine from L-aspartate
Step 3 of 5: homoserine dehydrogenase (EC 1.1.1.3). Genes: PARPA_07997.1 scaffold 31073 (A0A0B7NEA6), PARPA_12022.1 scaffold 44831 (A0A0B7NQW2)
  L-homoserine + NADP(+) = L-aspartate 4-semialdehyde + NADPH + H(+) [RHEA:15761]
Step 4 of 5: homoserine kinase (EC 2.7.1.39). Genes: PARPA_12873.1 scaffold 45629 (A0A0B7NMF6)
  L-homoserine + ATP = O-phospho-L-homoserine + ADP + H(+) [RHEA:13985]

Not placed at a step:
Other members. Genes: PARPA_01235.1 scaffold 1359 (A0A0B7MPV9)
